Organism: Pseudomonas multiresinivorans. Proteins placed by automatic annotation (unreviewed entries).

Sub-pathway: (S)-tetrahydrodipicolinate from L-aspartate
Step 1 of 4: aspartate kinase (EC 2.7.2.4). Genes: G4G71_21505 (A0A7Z3BNZ0)
  L-aspartate + ATP = 4-phospho-L-aspartate + ADP [RHEA:23776]
Step 2 of 4: aspartate-semialdehyde dehydrogenase (EC 1.2.1.11). Genes: asd (G4G71_20740, A0A7Z3BNL0)
  L-aspartate 4-semialdehyde + phosphate + NADP(+) = 4-phospho-L-aspartate + NADPH + H(+) [RHEA:24284]
Step 3 of 4: 4-hydroxy-tetrahydrodipicolinate synthase (EC 4.3.3.7). Genes: dapA (G4G71_10365, A0A7Z3BJZ0), dapA (G4G71_15505, A0A7Z3BMR5)
  L-aspartate 4-semialdehyde + pyruvate = (2S,4S)-4-hydroxy-2,3,4,5-tetrahydrodipicolinate + H2O + H(+) [RHEA:34171]
Step 4 of 4: 4-hydroxy-tetrahydrodipicolinate reductase (EC 1.17.1.8). Genes: dapB (G4G71_07280, A0A7Z3GPH2)
  (S)-2,3,4,5-tetrahydrodipicolinate + NADP(+) + H2O = (2S,4S)-4-hydroxy-2,3,4,5-tetrahydrodipicolinate + NADPH + H(+) [RHEA:35331]
  (S)-2,3,4,5-tetrahydrodipicolinate + NAD(+) + H2O = (2S,4S)-4-hydroxy-2,3,4,5-tetrahydrodipicolinate + NADH + H(+) [RHEA:35323]

Sub-pathway: LL-2,6-diaminopimelate from (S)-tetrahydrodipicolinate (succinylase route)
Step 1 of 3: 2,3,4,5-tetrahydropyridine-2,6-dicarboxylate N-succinyltransferase (EC 2.3.1.117). Genes: dapD (G4G71_24730, A0A7Z3BQ78)
  (S)-2,3,4,5-tetrahydrodipicolinate + succinyl-CoA + H2O = (S)-2-succinylamino-6-oxoheptanedioate + CoA [RHEA:17325]
Step 3 of 3: succinyl-diaminopimelate desuccinylase (EC 3.5.1.18). Genes: dapE (G4G71_24755, A0A7Z3GSM6)
  N-succinyl-(2S,6S)-2,6-diaminopimelate + H2O = (2S,6S)-2,6-diaminopimelate + succinate [RHEA:22608]

Sub-pathway: DL-2,6-diaminopimelate from LL-2,6-diaminopimelate
Step 1 of 1: diaminopimelate epimerase (EC 5.1.1.7). Genes: dapF (G4G71_23370, A0A7Z3BPN4), dapF (G4G71_04175, A0A7Z3GPF3)
  (2S,6S)-2,6-diaminopimelate = meso-2,6-diaminopimelate [RHEA:15393]

Sub-pathway: L-lysine from DL-2,6-diaminopimelate
Step 1 of 1: diaminopimelate decarboxylase (EC 4.1.1.20). Genes: lysA (G4G71_17655, A0A7Z3BMF9)
  meso-2,6-diaminopimelate + H(+) = L-lysine + CO2 [RHEA:15101]

Pathway: L-lysine biosynthesis via DAP pathway (amino-acid biosynthesis) in Pseudomonas multiresinivorans.
